EMBL GEMs Coxiella endosymbiont of Amblyomma americanum: Inorganic Ion Transport and Metabolism
Organism: Coxiella endosymbiont of Amblyomma americanum
14 reactions and 5 genes.
The model file names no subsystems; reactions are grouped by the subsystem or pathway that their identifiers have in BiGG, VMH, KEGG or MetaCyc, so a group may be only a fragment of its pathway.

1. Iron (II) transport via ABC system (periplasm) (FE2abcpp)
   ATP [cytosol] + H2O [cytosol] + Fe2+ [periplasm] -> ADP [cytosol] + Fe2+ [cytosol] + H+ [cytosol] + Phosphate [cytosol]
   Genes: WP_039669751.1

2. Potassium transport out via proton antiport (periplasm) (Kt3pp)
   Potassium [cytosol] + H+ [periplasm] -> H+ [cytosol] + Potassium [periplasm]
   Genes: WP_039670006.1 or WP_052246359.1

3. Magnesium (Mg+2) ABC transporter (ubtake, periplasm) (MG2uabcpp), EC 3.6.3.2
   ATP [cytosol] + H2O [cytosol] + Magnesium [periplasm] -> ADP [cytosol] + H+ [cytosol] + Magnesium [cytosol] + Phosphate [cytosol]

4. Manganese (Mn+2) transport out via proton antiport (periplasm) (MN2t3pp)
   Mn2+ [cytosol] + H+ [periplasm] -> H+ [cytosol] + Mn2+ [periplasm]
   Genes: WP_039669992.1

5. Sodium proton antiporter (H:NA is 2) (periplasm) (NAt3_2pp)
   Sodium [cytosol] + 2 H+ [periplasm] -> 2 H+ [cytosol] + Sodium [periplasm]
   Genes: WP_052246304.1

6. Sodium transport out via proton antiport (cytoplasm to periplasm) (NAt3pp)
   Sodium [cytosol] + H+ [periplasm] -> H+ [cytosol] + Sodium [periplasm]
   Genes: WP_052246359.1

7. Ammonia reversible transport (periplasm) (NH4tpp)
   Ammonium [periplasm] <-> Ammonium [cytosol]
   Genes: none (spontaneous)

8. Nitrite transport in via proton symport, reversible (periplasm) (NO2t2rpp)
   H+ [periplasm] + Nitrite [periplasm] <-> H+ [cytosol] + Nitrite [cytosol]

9. Cobalt (Co+2) transport out via proton antiport (periplasm) (COBALT2t3pp)
   Co2+ [cytosol] + H+ [periplasm] -> H+ [cytosol] + Co2+ [periplasm]
   Genes: WP_039669992.1

10. Cobalt transport in via permease (no H+) (COBALT2tpp)
   Co2+ [periplasm] -> Co2+ [cytosol]

11. Nickle (Ni+2) transport out via proton antiport (periplasm) (NI2t3pp)
   Nickel [cytosol] + H+ [periplasm] -> H+ [cytosol] + Nickel [periplasm]
   Genes: WP_039669992.1

12. Nickel (+2) transport in via permease (no H+) (NI2tpp)
   Nickel [periplasm] -> Nickel [cytosol]

13. Zinc (Zn+2) transport out via proton antiport (periplasm) (ZN2t3pp)
   Zinc [cytosol] + H+ [periplasm] -> H+ [cytosol] + Zinc [periplasm]
   Genes: WP_039669992.1

14. Zinc transport in via permease (no H+) (ZN2tpp)
   Zinc [periplasm] -> Zinc [cytosol]

Genes: WP_039669992.1, WP_039669751.1, WP_039670006.1, WP_052246359.1, WP_052246304.1